Organism: Oryza brachyantha
Source: MapMan bin assignment (PLAZA 5.0)

Genes assigned to this bin (39):
- LOC102700890 (myb family transcription factor MOF1)
- LOC102704731 (myb family transcription factor PHL7-like)
- LOC102704864 (myb family transcription factor PHL11-like)
- LOC102705002 (myb-related protein 2-like)
- LOC102706285 (myb-related protein 2-like)
- LOC102706441 (protein PHOSPHATE STARVATION RESPONSE 3-like)
- LOC102707954 (myb family transcription factor PHL11-like)
- LOC102708259 (protein PHOSPHATE STARVATION RESPONSE 3)
- LOC102708345 (myb family transcription factor MPH1-like)
- LOC102709949 (myb family transcription factor PHL7-like)
- LOC102710275 (transcription factor NIGT1-like)
- LOC102710679 (transcription factor NIGTH1-like)
- LOC102711894 (probable transcription factor GLK1)
- LOC102712516 (probable transcription factor RL9)
- LOC102714816 (myb-related protein 2-like)
- LOC102715027 (uncharacterized LOC102715027)
- LOC102717409 (uncharacterized LOC102717409)
- LOC102717928 (probable transcription factor RL9)
- LOC102718472 (myb-related protein 1-like)
- LOC102718568 (protein PHOSPHATE STARVATION RESPONSE 2)
- LOC102719397 (myb family transcription factor PHL7)
- OB01G14760
- OB01G18980
- OB02G14830
- OB02G36030
- OB02G43730
- OB03G12320
- OB03G25800
- OB03G34420
- OB04G35670
- OB05G28670
- OB06G10790
- OB06G31630
- OB07G11040
- OB08G13890
- OB08G20220
- OB09G12860
- OB10G24340
- OB12G24300

MapMan bin: RNA biosynthesis > transcriptional regulation > MYB  transcription factor superfamily > transcription factor (GARP)
Identifier: 15.5.2.3
Parent bin: RNA biosynthesis > transcriptional regulation > MYB  transcription factor superfamily
